Organism: Halarchaeum rubridurum. Proteins placed by automatic annotation (unreviewed entries).

Sub-pathway: CoA from (R)-pantothenate
Step 3 of 5: phosphopantothenoylcysteine decarboxylase (EC 4.1.1.36); phosphopantothenate--cysteine ligase (CTP) (EC 6.3.2.5). Genes: coaBC (GCM10009017_22680, A0A830G2B8)
  N-[(R)-4-phosphopantothenoyl]-L-cysteine + H(+) = (R)-4'-phosphopantetheine + CO2 [RHEA:16793]
  (R)-4'-phosphopantothenate + L-cysteine + CTP = N-[(R)-4-phosphopantothenoyl]-L-cysteine + CMP + diphosphate + H(+) [RHEA:19397]
Step 4 of 5: pantetheine-phosphate adenylyltransferase (EC 2.7.7.3). Genes: coaD (GCM10009017_12300, A0A830FZ20)
  (R)-4'-phosphopantetheine + ATP + H(+) = 3'-dephospho-CoA + diphosphate [RHEA:19801]

Not placed at a step:
Member: 3-methyl-2-oxobutanoate hydroxymethyltransferase (EC 2.1.2.11). Genes: panB (GCM10009017_00140, A0A830FII1)
  (6R)-5,10-methylene-5,6,7,8-tetrahydrofolate + 3-methyl-2-oxobutanoate + H2O = 2-dehydropantoate + (6S)-5,6,7,8-tetrahydrofolate [RHEA:11824]
Member: 2-dehydropantoate 2-reductase (EC 1.1.1.169). Genes: GCM10009017_00330 (A0A830FJQ8), GCM10009017_23290 (A0A830G3B1)
  (R)-pantoate + NADP(+) = 2-dehydropantoate + NADPH + H(+) [RHEA:16233]
  (R)-pantoate + NAD(+) = 2-dehydropantoate + NADH + H(+) [RHEA:61292]
Member: 4-phosphopantoate--beta-alanine ligase (EC 6.3.2.36). Genes: GCM10009017_18360 (A0A830FZY4)
  (R)-4-phosphopantoate + beta-alanine + ATP = (R)-4'-phosphopantothenate + AMP + diphosphate + H(+) [RHEA:27930]
Member: pantoate kinase (EC 2.7.1.169). Genes: GCM10009017_18350 (A0A830FZZ8)
  (R)-pantoate + ATP = (R)-4-phosphopantoate + ADP + H(+) [RHEA:28246]
Member: GTP-dependent dephospho-CoA kinase (EC 2.7.1.237). Genes: GCM10009017_04890 (A0A830FTK1)
  3'-dephospho-CoA + GTP = GDP + CoA + H(+) [RHEA:61156]

Pathway: coenzyme A biosynthesis (cofactor biosynthesis) in Halarchaeum rubridurum.
